lipid-dependent phytate biosynthesis I (via Ins(1,4,5)P3)

Organism: Theobroma cacao
Source: CocoaCyc enzyme list, placed on PMN pathways by enzyme name (computationally predicted pathway/genome database)

Identifier: PWY-4541
Synonyms: lipid-dependent phytic acid biosynthesis I (via Ins(1,4,5)P3); lipid-dependent InsP6 biosynthesis I (via Ins(1,4,5)P3)
Pathway class: Cyclitol Degradation; Cyclitols Biosynthesis
Linked pathways: D-myo-inositol 1,3,4,5,6-pentakisphosphate -> lipid-dependent phytate biosynthesis II (via Ins(1,3,4)P3); D-myo-inositol (1,4,5)-trisphosphate -> phospholipases

Summary (from the reference record of this pathway):
General Information: Phytate (phytic acid) is the most abundant myo-inositol phosphate (hexakisphosphate) in plant cells. Phytate serves as a storage form of myo-inositol, phosphate and mineral nutrients for utilization during seed germination and seedling growth. It is deposited within single-membrane storage organelles referred to as protein bodies and is usually present as mixed complexes with minerals (K+, Mg2+, Ca2+, Fe2+, Zn2+) known as phytin [PMID 11590064, 8744268]. Up to 80% of the total seed phosphorus is stored in phytin [PMID 15700415]. Although phytate is found in large quantities in seeds, it is also present in other plant tissues and organs such as pollen, roots, tuber and turions (for review see [PMID 14568069]). The potential of phytate to form very stable complexes with mineral and proteins confers upon this molecule its notorious antinutritional properties. Humans and monogastric animals lack the hydrolytic phytases in their digestive tract. Therefore, the high concentrations of phytate in food grains and its ability to chelate mineral cations compromise mineral absorption. Undigested phytate in animal waste also contributes to eutrophication and environmental phosphorus pollution [PMID 11590064, 11906835]. Currently, little is known of the biosynthesis of phytate. There appears to be several routes of synthesis: a lipid-dependent route which uses Ins(1,4,5)P3 produced from phosphatidylinositol 4,5-biphosphate hydrolysis by phospholipase C (see phospholipases), and a lipid-independent route relying on the phosphorylation of myo-inositol or Ins(3)P. This Pathway in Plants: In this pathway, phytate is obtained from the successive phosphorylation of Ins(1,4,5)P3. This latter compound is released from PtdIns(4,5)P2 (phosphatidylinositol 4,5-biphosphate) by the action of a specific phospholipase C. The following phosphorylation steps are catalyzed by two enzymes: an Ins(1,4,5)P3 3-/5-/6-kinase, which in Arabidopsis thaliana is encoded by two genes, AtIPK2α andAtIPK2β; and an inositol polyphosphate 2-kinase, encoded by the Arabidopsis AtIPK1 gene. All of these proteins can catalyze the conversion of several inositol phosphates.

Reactions in order:
1. D-myo-inositol (1,4,5)-trisphosphate + ATP => H+ + D-myo-inositol (1,4,5,6)-tetrakisphosphate + ADP (EC 2.7.1.151; 2.7.1.151-RXN)
   enzyme: myo-inositol-1,4,5-trisphosphate 6-kinase, encoded by Thecc.03G143200
2. D-myo-inositol (1,4,5,6)-tetrakisphosphate + ATP => H+ + D-myo-inositol 1,3,4,5,6-pentakisphosphate + ADP (EC 2.7.1.151; RXN-7162)
   enzyme: myo-inositol (1,4,5,6)-tetrakisphosphate 3-phosphatase, encoded by Thecc.03G143200
3. ATP + D-myo-inositol 1,3,4,5,6-pentakisphosphate => ADP + phytate + H+ (EC 2.7.1.158; RXN-7163)
   enzyme: inositol-1,3,4,5,6-pentakisphosphate 2-kinase, encoded by Thecc.08G031800, Thecc.03G306000
4. D-myo-inositol (1,4,5,6)-tetrakisphosphate + ATP => H+ + D-myo-inositol (1,2,4,5,6)-pentakisphosphate + ADP (EC 2.7.1; RXN-7182)
   no enzyme is linked to this step in the database
   follows step 1

Genes (3): Thecc.03G143200, Thecc.08G031800, Thecc.03G306000
